Organism: Gossypium arboreum
Source: PlantGSEA

Genes (4):
- Cotton_A_14275
- Cotton_A_25379
- Cotton_A_07964
- Cotton_A_03795

Set: MALE_GREM_CELL-ASSOCIATED_KINASE__PPC:4.5.1.1
PPC:4.5.1.1 Male grem cell-associated kinase
